Upstream protein: Adam10
Organism: Mus musculus (translated from human by orthology)
Modification: phosphorylation
Evidence: text mining, prediction, high-throughput screens or automatic expansion of pathway diagrams; not curated as such by hand; the effect may be indirect
Protein name: Disintegrin and metalloproteinase domain-containing protein 10

Proteins and sites reported downstream:
1. Rela: Ser534 [Sparser; PMID 25306394]; Ser538 [Sparser; PMID 25306394]
2. Tab2: Ser372 [Sparser; PMID 33469458]; Ser524 [Sparser; PMID 33469458]